Lipid metabolism > phytosterol metabolism > phytosterol esterification > phospholipid:sterol acyltransferase
Arabidopsis thaliana, MapMan bin assignment (MapMan store resource 532)

Identifier: 5.5.4.1
Parent bin: Lipid metabolism > phytosterol metabolism > phytosterol esterification

Genes assigned to this bin (1):
- PSAT1 (phospholipid sterol acyl transferase 1)
